# Folate biosynthesis - Allobrachymonas wangyanguii
KEGG pathway bwn00790
Organism: Allobrachymonas wangyanguii (Prokaryotes > Bacteria > Betaproteobacteria > Allobrachymonas)
The steps and any description are KEGG's general ones. This genome's genes are matched to them by orthology.
Only part of this genome's gene assignments is listed here.
Class: Metabolism > Metabolism of cofactors and vitamins

[PreQ1 biosynthesis, GTP => 7-Aminomethyl-7-deazaguanine (module M00988, complete in this genome)]
(1) GTP => Formamidopyrimidine nucleoside triphosphate. GTP + H2O <=> Formamidopyrimidine nucleoside triphosphate (R00428, EC 3.5.4.16). Catalysed by GTP cyclohydrolase IA: folE (ACI3EV_05640).
(2) Formamidopyrimidine nucleoside triphosphate => 2,5-Diaminopyrimidine nucleoside triphosphate. Formamidopyrimidine nucleoside triphosphate + H2O <=> 2,5-Diaminopyrimidine nucleoside triphosphate + Formate (R05046, EC 3.5.4.16). Catalysed by GTP cyclohydrolase IA: folE.
(3) 2,5-Diaminopyrimidine nucleoside triphosphate <=> 2,5-Diamino-6-(5'-triphosphoryl-3',4'-trihydroxy-2'-oxopentyl)-amino-4-oxopyrimidine (R05048, EC 3.5.4.16). Catalysed by GTP cyclohydrolase IA: folE.
(4) 2,5-Diamino-6-(5'-triphosphoryl-3',4'-trihydroxy-2'-oxopentyl)-amino-4-oxopyrimidine => 7,8-Dihydroneopterin 3'-triphosphate. 7,8-Dihydroneopterin 3'-triphosphate + H2O <=> 2,5-Diamino-6-(5'-triphosphoryl-3',4'-trihydroxy-2'-oxopentyl)-amino-4-oxopyrimidine (R04639, EC 3.5.4.16). Catalysed by GTP cyclohydrolase IA: folE.
(5) 7,8-Dihydroneopterin 3'-triphosphate => 6-Carboxy-5,6,7,8-tetrahydropterin. Reaction R09959.
(6) 6-Carboxy-5,6,7,8-tetrahydropterin => 7-Carboxy-7-carbaguanine. 6-Carboxy-5,6,7,8-tetrahydropterin <=> 7-Carboxy-7-carbaguanine + Ammonia (R10002, EC 4.3.99.3). Catalysed by 7-carboxy-7-deazaguanine synthase: queE (ACI3EV_09225).
(7) 7-Carboxy-7-carbaguanine => 7-Cyano-7-carbaguanine. 2 ATP + Ammonia + 7-Carboxy-7-carbaguanine <=> 2 AMP + 2 Diphosphate + 7-Cyano-7-carbaguanine (R09978, EC 6.3.4.20). Catalysed by 7-cyano-7-deazaguanine synthase: queC (ACI3EV_08915).
(8) 7-Cyano-7-carbaguanine => 7-Aminomethyl-7-carbaguanine. 7-Aminomethyl-7-carbaguanine + 2 NADP+ <=> 7-Cyano-7-carbaguanine + 2 NADPH + 2 H+ (R07605, EC 1.7.1.13). Catalysed by 7-cyano-7-deazaguanine reductase: queF (ACI3EV_08830).

[Further reactions]
  7,8-Dihydroneopterin 3'-triphosphate => 7,8-Dihydroneopterin. 7,8-Dihydroneopterin 3'-triphosphate + 3 H2O <=> 7,8-Dihydroneopterin + 3 Orthophosphate (R04620, EC 3.1.3.1). Catalysed by alkaline phosphatase D: ACI3EV_09285.
  6-(Hydroxymethyl)-7,8-dihydropterin => 6-Hydroxymethyl-7,8-dihydropterin diphosphate. ATP + 6-(Hydroxymethyl)-7,8-dihydropterin <=> AMP + 6-Hydroxymethyl-7,8-dihydropterin diphosphate (R03503, EC 2.7.6.3). Catalysed by 2-amino-4-hydroxy-6-hydroxymethyldihydropteridine diphosphokinase: folK (ACI3EV_09255).
  6-(Hydroxymethyl)-7,8-dihydropterin => Dihydropteroate. 6-(Hydroxymethyl)-7,8-dihydropterin + 4-Aminobenzoate <=> Dihydropteroate + H2O (R03066, EC 2.5.1.15). Catalysed by dihydropteroate synthase: folP (ACI3EV_04795).
  6-Hydroxymethyl-7,8-dihydropterin diphosphate => Dihydropteroate. 6-Hydroxymethyl-7,8-dihydropterin diphosphate + 4-Aminobenzoate <=> Diphosphate + Dihydropteroate (R03067, EC 2.5.1.15). Catalysed by dihydropteroate synthase: folP.
  GTP => 2,5-Diamino-6-(5-phospho-D-ribosylamino)pyrimidin-4(3H)-one. GTP + 4 H2O <=> Formate + 2,5-Diamino-6-(5-phospho-D-ribosylamino)pyrimidin-4(3H)-one + 2 Orthophosphate (R00425, EC 3.5.4.25). Catalysed by 3,4-dihydroxy 2-butanone 4-phosphate synthase / GTP cyclohydrolase II: ribBA (ACI3EV_03540).
  GTP => (8S)-3',8-Cyclo-7,8-dihydroguanosine 5'-triphosphate. GTP + S-Adenosyl-L-methionine + Reduced acceptor <=> (8S)-3',8-Cyclo-7,8-dihydroguanosine 5'-triphosphate + 5'-Deoxyadenosine + L-Methionine + Acceptor (R09394, EC 4.1.99.22). Catalysed by GTP 3',8-cyclase: moaA (ACI3EV_06675), moaA (ACI3EV_10470).
  (8S)-3',8-Cyclo-7,8-dihydroguanosine 5'-triphosphate => Precursor Z. (8S)-3',8-Cyclo-7,8-dihydroguanosine 5'-triphosphate + H2O <=> Precursor Z + Diphosphate (R11372, EC 4.6.1.17). Catalysed by cyclic pyranopterin monophosphate synthase: moaC (ACI3EV_06640).
  Molybdopterin => Adenylated molybdopterin. ATP + Molybdopterin <=> Diphosphate + Adenylated molybdopterin (R09726, EC 2.7.7.75). Catalysed by molybdopterin adenylyltransferase: mog (ACI3EV_06670).

[Modules complete in this genome]
  PreQ1 biosynthesis, GTP => 7-Aminomethyl-7-deazaguanine (M00988)
